Phosphatidylinositol phosphate biosynthesis in Macaca nemestrina

Class: Phospholipid metabolism. Proteins placed by automatic annotation (unreviewed entries).

Member: phosphatidylinositol-4,5-bisphosphate 3-kinase (EC 2.7.1.153); phosphatidylinositol 3-kinase (EC 2.7.1.137). Genes: ENSMNEG00000038886.1 (A0A2K6D557)
  a 1,2-diacyl-sn-glycero-3-phospho-(1D-myo-inositol-4,5-bisphosphate) + ATP = a 1,2-diacyl-sn-glycero-3-phospho-(1D-myo-inositol-3,4,5-trisphosphate) + ADP + H(+) [RHEA:21292]
  a 1,2-diacyl-sn-glycero-3-phospho-(1D-myo-inositol) + ATP = a 1,2-diacyl-sn-glycero-3-phospho-(1D-myo-inositol-3-phosphate) + ADP + H(+) [RHEA:12709]
  1-octadecanoyl-2-(5Z,8Z,11Z,14Z)-eicosatetraenoyl-sn-glycero-3-phospho-1D-myo-inositol 4,5-bisphosphate + ATP = 1-octadecanoyl-2-(5Z,8Z,11Z,14Z-eicosatetraenoyl)-sn-glycero-3-phospho-(1D-myo-inositol 3,4,5-triphosphate) + ADP + H(+) [RHEA:43396]
Member: phosphatidylinositol-4,5-bisphosphate 3-kinase (EC 2.7.1.153); non-specific serine/threonine protein kinase (EC 2.7.11.1); phosphatidylinositol 3-kinase (EC 2.7.1.137); phosphatidylinositol-4-phosphate 3-kinase (EC 2.7.1.154). Genes: ENSMNEG00000041878.1 (A0A2K6DNW0)
  a 1,2-diacyl-sn-glycero-3-phospho-(1D-myo-inositol-4,5-bisphosphate) + ATP = a 1,2-diacyl-sn-glycero-3-phospho-(1D-myo-inositol-3,4,5-trisphosphate) + ADP + H(+) [RHEA:21292]
  L-seryl-[protein] + ATP = O-phospho-L-seryl-[protein] + ADP + H(+) [RHEA:17989]
  a 1,2-diacyl-sn-glycero-3-phospho-(1D-myo-inositol) + ATP = a 1,2-diacyl-sn-glycero-3-phospho-(1D-myo-inositol-3-phosphate) + ADP + H(+) [RHEA:12709]
  a 1,2-diacyl-sn-glycero-3-phospho-(1D-myo-inositol 4-phosphate) + ATP = a 1,2-diacyl-sn-glycero-3-phospho-(1D-myo-inositol-3,4-bisphosphate) + ADP + H(+) [RHEA:18373]
Member: phosphatidylinositol-4,5-bisphosphate 3-kinase (EC 2.7.1.153); non-specific serine/threonine protein kinase (EC 2.7.11.1). Genes: ENSMNEG00000001166.1 (A0A2K6AN06)
  a 1,2-diacyl-sn-glycero-3-phospho-(1D-myo-inositol-4,5-bisphosphate) + ATP = a 1,2-diacyl-sn-glycero-3-phospho-(1D-myo-inositol-3,4,5-trisphosphate) + ADP + H(+) [RHEA:21292]
  L-seryl-[protein] + ATP = O-phospho-L-seryl-[protein] + ADP + H(+) [RHEA:17989]
  1-octadecanoyl-2-(5Z,8Z,11Z,14Z)-eicosatetraenoyl-sn-glycero-3-phospho-1D-myo-inositol 4,5-bisphosphate + ATP = 1-octadecanoyl-2-(5Z,8Z,11Z,14Z-eicosatetraenoyl)-sn-glycero-3-phospho-(1D-myo-inositol 3,4,5-triphosphate) + ADP + H(+) [RHEA:43396]
Member: phosphatidylinositol-4,5-bisphosphate 3-kinase (EC 2.7.1.153); non-specific serine/threonine protein kinase (EC 2.7.11.1); phosphatidylinositol 3-kinase (EC 2.7.1.137). Genes: ENSMNEG00000033970.1 (A0A2K6C9I6)
  a 1,2-diacyl-sn-glycero-3-phospho-(1D-myo-inositol-4,5-bisphosphate) + ATP = a 1,2-diacyl-sn-glycero-3-phospho-(1D-myo-inositol-3,4,5-trisphosphate) + ADP + H(+) [RHEA:21292]
  L-seryl-[protein] + ATP = O-phospho-L-seryl-[protein] + ADP + H(+) [RHEA:17989]
  1-octadecanoyl-2-(5Z,8Z,11Z,14Z)-eicosatetraenoyl-sn-glycero-3-phospho-1D-myo-inositol 4,5-bisphosphate + ATP = 1-octadecanoyl-2-(5Z,8Z,11Z,14Z-eicosatetraenoyl)-sn-glycero-3-phospho-(1D-myo-inositol 3,4,5-triphosphate) + ADP + H(+) [RHEA:43396]
  a 1,2-diacyl-sn-glycero-3-phospho-(1D-myo-inositol) + ATP = a 1,2-diacyl-sn-glycero-3-phospho-(1D-myo-inositol-3-phosphate) + ADP + H(+) [RHEA:12709]
  1,2-dioctanoyl-sn-glycero-3-phospho-(1D-myo-inositol-4,5-bisphosphate) + ATP = 1,2-dioctanoyl-sn-glycero-3-phospho-(1D-myo-inositol-3,4,5-trisphosphate) + ADP + H(+) [RHEA:55632]
